Gut microbiome atlas model msp_1255, a genome-scale metabolic model of unclassified Faecalibacterium (metagenomic species pangenome msp_1255): subsystems with one or two reactions
The model file names no subsystems; reactions are grouped by the subsystem or pathway that their identifiers have in BiGG, VMH, KEGG or MetaCyc, so a group may be only a fragment of its pathway.

1. Pyrophosphate phosphohydrolase, EC 3.6.1.1
   H2O + PPi → 2 Phosphate + 2 H+  (cytosol)
Subsystem: (aminomethyl)phosphonate degradation

1. pyruvate:NAD+ 2-oxidoreductase (CoA-acetylating), EC 1.2.4.1, 1.8.1.4, 2.3.1.12, 1.2.1.51
   NAD + CoA + Pyruvate → NADH + CO2 + Acetyl-CoA  (cytosol)
Subsystem: pyruvate fermentation to acetate and lactate I

1. Acetyl-CoA:orthophosphate acetyltransferase, EC 2.3.1.8
   Phosphate + Acetyl-CoA + H+ ⇌ CoA + Acetylphosphate  (cytosol)
Subsystem: Taurine and hypotaurine metabolism

1. D-Glucose-1-phosphate phosphohydrolase, EC 3.1.3.10
   H2O + Glucose-1-phosphate → Phosphate + D-Glucose + H+  (cytosol)
Subsystem: glucose and glucose-1-phosphate degradation

1. L-Alanine racemase, EC 5.1.1.1
   L-Alanine ⇌ D-Alanine  (cytosol)
2. D-AlanineD-Alanine ligase (ADP-forming), EC 6.3.2.4
   ATP + 2 D-Alanine → ADP + Phosphate + H+ + Ala-Ala  (cytosol)
Subsystem: D-Alanine metabolism

1. (S)-3-Hydroxy-3-methylglutaryl-CoA acetoacetate-lyase, EC 4.1.3.4
   HMG-CoA ⇌ Acetyl-CoA + Acetoacetate  (cytosol)
2. Succinyl-CoA:3-oxo-acid CoA-transferase, EC 2.8.3.5
   Succinyl-CoA + Acetoacetate ⇌ Succinate + Acetoacetyl-CoA  (cytosol)
Subsystem: Synthesis and degradation of ketone bodies

1. 3'-Phospho-5'-adenylyl sulfate 3'(2')-phosphohydrolase, EC 3.1.3.7
   H2O + 3-phosphoadenylylsulfate → Phosphate + H+ + APS  (cytosol)
Subsystem: Sulfur metabolism

1. O-Acetyl-L-homoserine acetate-lyase (adding methanethiol), EC 2.5.1.49, 4.2.99.10
   MTTL + O-Acetyl-L-homoserine → Acetate + L-Methionine + H+  (cytosol)
Subsystem: S-methyl-5-thio-alpha-D-ribose 1-phosphate degradation II

1. D-Glucose:D-fructose oxidoreductase, EC 1.1.99.28
   D-Glucose + D-Fructose → Gluconolactone + Sorbitol  (cytosol)
Subsystem: sorbitol biosynthesis II

1. Phosphoenolpyruvate:glycerone phosphotransferase, EC 2.7.1.121
   Phosphoenolpyruvate + Glycerone → Pyruvate + Glycerone-phosphate  (cytosol)
Subsystem: glycerol degradation V

1. D-Fructose 6-phosphate:D-glyceraldehyde-3-phosphate glycolaldehyde, EC 2.2.1.1
   D-fructose-6-phosphate + Glyceraldehyde3-phosphate ⇌ D-Xylulose5-phosphate + D-Erythrose4-phosphate  (cytosol)
2. Sedoheptulose 1,7-bisphosphate D-glyceraldehyde-3-phosphate-lyase, EC 4.1.2.13
   Sedoheptulose 1,7-bisphosphate ⇌ Glycerone-phosphate + D-Erythrose4-phosphate  (cytosol)
Subsystem: Carbon fixation in photosynthetic organisms

1. Biotin:CoA ligase (AMP-forming), EC 6.2.1.11, 6.3.4.9, 6.3.4.10, 6.3.4.11, 6.3.4.15
   PPi + Biotinyl-5-AMP → ATP + H+ + BIOT  (cytosol)
2. Biotinyl-5'-AMP:apo-[carboxylase] ligase (AMP-forming), EC 6.3.4.9, 6.3.4.10, 6.3.4.11, 6.3.4.15
   Biotinyl-5-AMP + Apo-[carboxylase] → AMP + Holo-[carboxylase]  (cytosol)
Subsystem: Biotin metabolism

1. myo-Inositol 1-phosphate phosphahydrolase, EC 3.1.3.25
   H2O + Inositol 1-phosphate → Phosphate + H+ + L-Inositol  (cytosol)
2. myo-Inositol 4-phosphate phosphahydrolase, EC 3.1.3.25
   H2O + Inositol 4-phosphate → Phosphate + H+ + L-Inositol  (cytosol)
Subsystem: Inositol phosphate metabolism

1. D-Gluconate:NAD+ 5-oxidoreductase, EC 1.1.1.69
   NADH + H+ + 5-Dehydrogluconate → NAD + GLCN  (cytosol)
2. D-Gluconate:NADP+ 5-oxidoreductase, EC 1.1.1.69
   NADPH + H+ + 5-Dehydrogluconate → NADP + GLCN  (cytosol)
Subsystem: L-idonate degradation

1. ATP:Sedoheptulose 7-phosphate 1-phosphotransferase, EC 2.7.1.11
   ATP + Sedoheptulose7-phosphate → ADP + Sedoheptulose 1,7-bisphosphate  (cytosol)
Subsystem: sedoheptulose bisphosphate bypass

1. L-Aspartate-4-semialdehyde hydro-lyase (adding pyruvate and, EC 4.2.1.52
   Pyruvate + L-Aspartate4-semialdehyde → 2 H2O + H+ + Dihydrodipicolinate  (cytosol)
Subsystem: L-lysine biosynthesis I

1. Succinyl-CoA:citramalate CoA-transferase, EC 2.8.3.7
   Succinyl-CoA + Itaconate ⇌ Succinate + Itaconyl-CoA  (cytosol)
Subsystem: C5-Branched dibasic acid metabolism

1. amygdalin beta-glucosidase, EC 3.2.1.117
   H2O + (R)-Amygdalin → D-Glucose + (R)-Prunasin  (cytosol)
2. (R)-Prunasin beta-D-glucohydrolase, EC 3.2.1.118
   H2O + (R)-Prunasin → D-Glucose + Mandelonitrile  (cytosol)
Subsystem: Cyanoamino acid metabolism

1. 4-Carboxymuconolactone carboxy-lyase, EC 4.1.1.44
   H+ + 4-Carboxymuconolactone ⇌ CO2 + 3-oxoadipate-enol-lactone  (cytosol)
2. 4-Carboxymethylbut-3-en-4-olide enol-lactonohydrolase, EC 3.1.1.24
   H2O + 3-oxoadipate-enol-lactone → H+ + 3-Oxoadipate  (cytosol)
Subsystem: Benzoate degradation

1. (R)-Propane-1,2-diol:NAD+ oxidoreductase, EC 1.1.1.77
   NADH + H+ + D-Lactaldehyde → NAD + (R)-1,2-Propanediol  (cytosol)
Subsystem: methylglyoxal degradation VI

1. O3-Acetyl-L-serine acetate-lyase (adding hydrogen sulfide), EC 2.5.1.47
   O-Acetyl-L-serine + Selenide ⇌ Acetate + H+ + Selenocysteine  (cytosol)
Subsystem: superpathway of seleno-compound metabolism

1. UDP-2,3-bis(3-hydroxytetradecanoyl)glucosamine diphosphatase, EC 3.6.1.-
   H2O + UDP-2,3-bis(3-hydroxytetradecanoyl)glucosamine → UMP + Lipid X  (cytosol)
Subsystem: Lipopolysaccharide biosynthesis

1. 3-Ketolactose galactohydrolase, EC 3.2.1.23
   H2O + 3-Ketolactose → beta-D-Glucose + 3-Keto-beta-D-galactose  (cytosol)
Subsystem: lactose degradation II

1. beta-D-Glucosyl-2-coumarinate glucohydrolase, EC 3.2.1.21
   H2O + beta-D-Glucosyl-2-coumarinate → D-Glucose + 2-Coumarinate  (cytosol)
Subsystem: Phenylpropanoid biosynthesis

1. sedoheptulose-7-phosphate:D-glyceraldehyde-3-phosphate, EC 2.2.1.1
   ribose-5-phosphate + Aminofructose 6-phosphate → Sedoheptulose7-phosphate + Iminoerythrose 4-phosphate  (cytosol)
Subsystem: Biosynthesis of ansamycins

1. rxn04482
   FMN + (S)-4-Hydroxymandelate → FMNH2 + 4-Hydroxybenzoylformate  (cytosol)
Subsystem: Biosynthesis of vancomycin group antibiotics

1. 1,2-Dihydronaphthalene-1,2-diol dehydrogenase, EC 1.3.1.20
   NADP + 1,2-Dihydronaphthalene-1,2-diol → NADPH + H+ + 1,2-Naphthalenediol  (cytosol)
Subsystem: Metabolism of xenobiotics by cytochrome P450

1. fatty-acid--CoA ligase (tetradecanoate), EC 6.2.1.3
   ATP + CoA + H+ + Myristic acid → PPi + AMP + Myristoyl-CoA  (cytosol)
Subsystem: long-chain fatty acid activation

1. GDPmannose:dolichyl-phosphate O-beta-D-mannosyltransferase, EC 2.4.1.83
   GDP-mannose + Dolichyl phosphate ⇌ GDP + Dolichyl phosphate D-mannose  (cytosol)
Subsystem: N-Glycan biosynthesis

1. Acetyl-CoA:1-alkyl-sn-glycero-3-phosphate 2-O-acetyltransferase, EC 2.3.1.51
   Acyl-CoA + 1-Alkyl-sn-glycero-3-phosphate → CoA + 2-Acyl-1-alkyl-sn-glycero-3-phosphate  (cytosol)
Subsystem: Ether lipid metabolism

1. rxn07456, EC 6.3.5.5
   2 ATP + NH3 + H2CO3 → 2 ADP + Phosphate + H+ + Carbamoylphosphate  (cytosol)
Subsystem: UREA CYCLE

1. D-Ala-D-Ala dipeptidase, EC 3.4.13.22, 3.4.17.14
   H2O + Ala-Ala ⇌ 2 D-Alanine  (cytosol)
Subsystem: vancomycin resistance I

1. rxn07489, EC 3.1.3.-
   H2O + L-Galactose 1-phosphate → Phosphate + H+ + L-Galactose  (cytosol)
Subsystem: Ascorbate and aldarate metabolism

1. rxn07573, EC 1.1.1.-
   NADPH + H+ + 3-Oxostearoyl-CoA → NADP + 3-Hydroxystearoyl-CoA  (cytosol)
Subsystem: Biosynthesis of unsaturated fatty acids

1. enoyl-[acyl-carrier-protein] reductase (NADH) (n-C16:0), EC 1.3.1.9
   NADH + H+ + (2E)-Hexadecenoyl-[acp] → NAD + Palmitoyl-ACP  (cytosol)
Subsystem: superpathway of fatty acid biosynthesis II (plant)

1. ketol-acid reductoisomerase (2-Acetolactate), EC 1.1.1.86
   NADPH + H+ + 2-Aceto-2-hydroxybutanoate → NADP + 2,3-Dihydroxy-3-methylvalerate  (cytosol)
Subsystem: superpathway of branched chain amino acid biosynthesis

1. stearoyl-glycerol-3-phosphate O-acyltransferase, EC 2.3.1.15
   Glycerol-3-phosphate + strcoa → CoA + 1-octadecanoyl-sn-glycerol 3-phosphate  (cytosol)
Subsystem: superpathway of phospholipid biosynthesis I (bacteria)

1. beta-D-glucuronoside glucuronosohydrolase, EC 3.2.1.31
   H2O + Luteolin 7-O-[beta-D-glucuronosyl-(1->2)-beta-D-glucuronide]-4'-O-beta-D- glucuronide → Glucuronate + Luteolin 7-O-beta-D-diglucuronide  (cytosol)
Subsystem: Flavone and flavonol biosynthesis

1. 1,5-anhydro-D-mannitol:NADP+ oxidoreductase, EC 1.1.1.292
   NADPH + H+ + 1,5-Anhydro-D-fructose → NADP + 1,5-Anhydro-D-mannitol  (cytosol)
Subsystem: 1,5-anhydrofructose degradation

1. acetyl-CoA:demethylphosphinothricin N-acetyltransferase, EC 2.3.1.-, 2.3.1.183
   Acetyl-CoA + Demethylphosphinothricin ⇌ CoA + N-Adpt  (cytosol)
Subsystem: Phosphonate and phosphinate metabolism

1. ATP synthase (four protons for one ATP) (periplasm), EC 3.6.3.14, 7.1.2.2
   ADP [cytosol] + Phosphate [cytosol] + 4 H+ [extracellularC] → H2O [cytosol] + ATP [cytosol] + 3 H+ [cytosol]
Subsystem: ATP biosynthesis

1. 4-Methyl-2-oxopentanoate:NAD+ oxidoreductase, EC 1.2.1.25
   ADP + Phosphate + Isovaleryl-CoA → ATP + CoA + Isovaleric acid  (cytosol)
Subsystem: L-leucine degradation I